Cellular respiration > oxidative phosphorylation > NADH dehydrogenase complex > non-core modules > carbonic anhydrase component (gamma-CA)
Cardamine hirsuta, MapMan bin assignment (PLAZA 5.0)

Identifier: 2.4.1.4.10
Parent bin: Cellular respiration > oxidative phosphorylation > NADH dehydrogenase complex > non-core modules

Genes assigned to this bin (3):
- CARHR020130
- CARHR036810
- CARHR281240
